Protein ubiquitination in Anopheles coluzzii

Class: Protein modification. Proteins placed by automatic annotation (unreviewed entries).

Member: non-specific serine/threonine protein kinase (EC 2.7.11.1). Genes: ACON012134 (A0A6E8W7C4)
  L-seryl-[protein] + ATP = O-phospho-L-seryl-[protein] + ADP + H(+) [RHEA:17989]
  L-threonyl-[protein] + ATP = O-phospho-L-threonyl-[protein] + ADP + H(+) [RHEA:46608]
Other members. Genes: ACON001882 (A0A182KM54), ACON007217 (A0A182KQM9), ACON000339 (A0A6E8UY53), ACON000377 (A0A6E8UY74), ACON002073 (A0A6E8V193), ACON000797 (A0A6E8V2Q3), ACON000903 (A0A6E8V2W6), ACON001681 (A0A6E8V472), ACON000171 (A0A6E8V8A1), ACON001296 (A0A6E8V9Z8), ACON001513 (A0A6E8VAB9), ACON003133 (A0A6E8VCJ5), ACON001609 (A0A6E8VER1), ACON003895 (A0A6E8VHK9), ACON005449 (A0A6E8VM10), ACON006041 (A0A6E8VNY0), ACON006127 (A0A6E8VPD5), ACON006580 (A0A6E8VQ57), ACON007143 (A0A6E8VRK2), ACON007335 (A0A6E8VTD2), ACON007870 (A0A6E8VU92), ACON008719 (A0A6E8VW09), ACON008362 (A0A6E8VWL5), ACON009074 (A0A6E8VXS0), ACON009511 (A0A6E8VY40), ACON008851 (A0A6E8VY71), ACON009902 (A0A6E8VYY5), ACON009913 (A0A6E8VZ36), ACON009641 (A0A6E8W0I5), ACON010305 (A0A6E8W262), ACON011177 (A0A6E8W271), ACON011242 (A0A6E8W2B7), ACON011487 (A0A6E8W2U5), ACON011587 (A0A6E8W323), ACON011872 (A0A6E8W3P3), ACON011142 (A0A6E8W4V1), ACON011871 (A0A6E8W502), ACON011823 (A0A6E8W5Y0), ACON011932 (A0A6E8W6U9), ACON029597 (A0A6E8WAH4), ACON029657 (A0A6E8WCL2)
